Organism: Testicularia cyperi. Proteins placed by automatic annotation (unreviewed entries).

Sub-pathway: D-glyceraldehyde 3-phosphate and glycerone phosphate from D-glucose
Step 1 of 4: hexokinase (EC 2.7.1.1); glucokinase (EC 2.7.1.2). Genes: BCV70DRAFT_48525 (A0A317XK14)
  D-glucose + ATP = D-glucose 6-phosphate + ADP + H(+) [RHEA:17825]
  a D-hexose + ATP = a D-hexose 6-phosphate + ADP + H(+) [RHEA:22740]
Step 1 of 4: hexokinase (EC 2.7.1.1). Genes: BCV70DRAFT_153874 (A0A317Y188)
  a D-hexose + ATP = a D-hexose 6-phosphate + ADP + H(+) [RHEA:22740]
  D-fructose + ATP = D-fructose 6-phosphate + ADP + H(+) [RHEA:16125]
Step 2 of 4: glucose-6-phosphate isomerase (EC 5.3.1.9). Genes: pgi (BCV70DRAFT_219703, A0A317XFE5)
  alpha-D-glucose 6-phosphate = beta-D-fructose 6-phosphate [RHEA:11816]
Step 3 of 4: 6-phosphofructokinase (EC 2.7.1.11). Genes: BCV70DRAFT_198707 (A0A317XVW8)
  beta-D-fructose 6-phosphate + ATP = beta-D-fructose 1,6-bisphosphate + ADP + H(+) [RHEA:16109]
Step 4 of 4: fructose-bisphosphate aldolase (EC 4.1.2.13). Genes: BCV70DRAFT_213517 (A0A317XJ33)
  beta-D-fructose 1,6-bisphosphate = D-glyceraldehyde 3-phosphate + dihydroxyacetone phosphate [RHEA:14729]

Sub-pathway: D-glyceraldehyde 3-phosphate from glycerone phosphate
Step 1 of 1: triose-phosphate isomerase (EC 5.3.1.1). Genes: BCV70DRAFT_200363 (A0A317XPI7), BCV70DRAFT_198019 (A0A317Y0V9)
  D-glyceraldehyde 3-phosphate = dihydroxyacetone phosphate [RHEA:18585]

Sub-pathway: pyruvate from D-glyceraldehyde 3-phosphate
Step 1 of 5: glyceraldehyde-3-phosphate dehydrogenase (phosphorylating) (EC 1.2.1.12); glyceraldehyde-3-phosphate dehydrogenase (NAD(P)(+)) (phosphorylating) (EC 1.2.1.59). Genes: BCV70DRAFT_201690 (A0A317XND5)
  D-glyceraldehyde 3-phosphate + phosphate + NAD(+) = (2R)-3-phospho-glyceroyl phosphate + NADH + H(+) [RHEA:10300]
Step 3 of 5: phosphoglycerate mutase (2,3-diphosphoglycerate-dependent) (EC 5.4.2.11); phosphoglycerate mutase (2,3-diphosphoglycerate-independent) (EC 5.4.2.12). Genes: BCV70DRAFT_155255 (A0A317Y1J5)
  (2R)-2-phosphoglycerate = (2R)-3-phosphoglycerate [RHEA:15901]
Step 4 of 5: phosphopyruvate hydratase (EC 4.2.1.11). Genes: BCV70DRAFT_109088 (A0A317XPZ4)
  (2R)-2-phosphoglycerate = phosphoenolpyruvate + H2O [RHEA:10164]
Step 5 of 5: pyruvate kinase (EC 2.7.1.40). Genes: BCV70DRAFT_197133 (A0A317XX59)
  pyruvate + ATP = phosphoenolpyruvate + ADP + H(+) [RHEA:18157]

Pathway: glycolysis (carbohydrate degradation) in Testicularia cyperi.
